One subsystem of 2585119.3 (emmamglass/ProbioticsAndWomensHealth), a genome-scale metabolic model of Alistipes dispar: 4 reactions and 4 genes.
The model file names no subsystems; reactions are grouped by the subsystem or pathway that their identifiers have in BiGG, VMH, KEGG or MetaCyc, so a group may be only a fragment of its pathway.
Identifiers like ada:A5CPEGH6_12550 are KEGG genes, often of other species, which seem to stand in for this genome's matching genes.

1. 3'-Phospho-5'-Adenylyl Sulfate 3'-Phosphohydrolase, EC 3.1.3.7
   H2O + 3-phosphoadenylylsulfate => Phosphate + APS  (cytosol)
   Genes: ada:A5CPEGH6_12550 or ada:A5CPEGH6_05580

2. Phosphoadenylyl-Sulfate Reductase (Thioredoxin), EC 1.8.4.8
   3-phosphoadenylylsulfate + trdrd <=> Adenosine 3-5-bisphosphate + H+ + Sulfite + trdox  (cytosol)
   Genes: mmet:MCMEM_1802

3. alkanesulfonate, reduced-FMN:oxygen oxidoreductase, EC 1.14.14.5
   Alkanesulfonate + O2 + FMNH2 <=> H2O + FMN + Sulfite + RCHO  (cytosol)
   Genes: grc:GI584_18350

4. L-Homocysteine Hydrogen-Sulfide-Lyase (Deaminating; 2-Oxobutanoate-Forming), EC 4.4.1.2
   H2O + Homocysteine => NH3 + H+ + 2-Oxobutyrate + H2S  (cytosol)

Genes: ada:A5CPEGH6_12550, ada:A5CPEGH6_05580, mmet:MCMEM_1802, grc:GI584_18350

Subsystem: Sulfur metabolism